CMP-3-deoxy-D-manno-octulosonate biosynthesis in Pollutimonas harenae

Class: Nucleotide-sugar biosynthesis. Proteins placed by automatic annotation (unreviewed entries).

Sub-pathway: CMP-3-deoxy-D-manno-octulosonate from 3-deoxy-D-manno-octulosonate and CTP
Step 1 of 1: 3-deoxy-manno-octulosonate cytidylyltransferase (EC 2.7.7.38). Genes: kdsB (H0A62_13905, A0A853H373)
  3-deoxy-alpha-D-manno-oct-2-ulosonate + CTP = CMP-3-deoxy-beta-D-manno-octulosonate + diphosphate [RHEA:23448]
